3',5'-cyclic AMP degradation in Notothenia coriiceps

Class: Purine metabolism. Proteins placed by automatic annotation (unreviewed entries).

Sub-pathway: AMP from 3',5'-cyclic AMP
Step 1 of 1: 3',5'-cyclic-AMP phosphodiesterase (EC 3.1.4.53). Genes: pde4ca (A0A6I9MWH1), LOC104946909 (A0A6I9N3E9), LOC104947445 (A0A6I9NBR0), pde4a (A0A6I9NDE5), LOC104954895 (A0A6I9NRG3), LOC104956763 (A0A6I9NX77), LOC104955462 (A0A6I9P3L3), LOC104967247 (A0A6I9Q525)
  3',5'-cyclic AMP + H2O = AMP + H(+) [RHEA:25277]

Not placed at a step:
Other members. Genes: pde8a (A0A6I9NKV4), pde8b (A0A6I9P2V7)
